# Efferocytosis - Dermacentor albipictus (winter tick)
KEGG pathway dalb04148
Organism: Dermacentor albipictus (winter tick) (Eukaryotes > Animals > other Arthropods > Chelicerates)
Genes are placed on KEGG's reference pathway by orthology. The organism may not use every step.
Class: Cellular Processes > Transport and catabolism

Interactions and regulation (reference wiring, genes placed by orthology)
  Key: -> activation, -| inhibition, => induced expression, =| repressed expression, --- binding, -+- dissociation, ..> indirect effect, -/- lost interaction, ... state change.
  135912108 [ANO4] group (135912108 [ANO4], 135912109 [ANO4], 135912110 [ANO4], 139050419 [ANO4], 139059141 [ANO4], 135898538 [ANO7]) ... Phosphatidylserine
  Phosphatidylserine --- 135917327 [MFGE8]
  135912396 [XKR4_6_7] group (135912396 [XKR4_6_7], 135918692 [XKR4_6_7], 135918693 [XKR4_6_7], 139047397 [XKR4_6_7]) ... Phosphatidylserine
  ATP8A --- CDC50/139050510 [TMEM30]
  ATP8A ... Phosphatidylserine
  Calr --- LRP1
  LRP1 --- 135913349 [GULP1]
  135913349 [GULP1] -> Rac1/Mtl/135897490 [RAC1]
  Rac1/Mtl/135897490 [RAC1] -> 135903532 [ABCA1]/135912749 [ABCA1]
  Fak phosphorylates p130CAS
  p130CAS --- Crk
  Crk -> mbc (binding/association)
  mbc -> Rac1/Mtl/135897490 [RAC1]
  drpr --- 135913349 [GULP1]
  hop phosphorylates rl
  Dsor1 phosphorylates rl
  rl => SERCA (indirect effect)
  SERCA -| CaMKII (indirect effect)
  CaMKII phosphorylates p38b
  p38b phosphorylates MAPk-Ak2
  MAPk-Ak2 ... 135895998 [ALOX5] (phosphorylation)
  Ced-12/135905933 [ELMO1] --- mbc
  Rab5 --- Vps8 group (Vps8, Vps11, Vps16A, dor, car, 135919864 [VPS3])
  Mkp3/135898878 [DUSP2S] -| rl
  NAD+ -> Sirt1
  Sirt1 -> exd
  Vps11 group (Vps11, Vps16A, dor, car, Vps39, lt) --- Rab7

Genes
  135917995: caspase-7-like isoform X1 [K04397; EC 3.4.22.60]
  139051338: caspase-1-like isoform X1 [K04397; EC 3.4.22.60]
  139061065: uncharacterized protein isoform X1 [K04397; EC 3.4.22.60]
  135912910: sphingosine kinase 2-like isoform X1 [K04718; EC 2.7.1.91]
  iPLA2-VIA (135918944): (RefSeq) 85/88 kDa calcium-independent phospholipase A2 isoform X1 [K16343; EC 3.1.1.4]
  135903532: uncharacterized protein [K05641]
  135912749: phospholipid-transporting ATPase ABCA1-like isoform X1 [K05641]
  Tace (135909238): (RefSeq) ADAM 17-like protease [K06059; EC 3.4.24.86]
  135896626: disintegrin and metalloproteinase domain-containing protein 10-like [K06704; EC 3.4.24.81]
  135897607: disintegrin and metalloproteinase domain-containing protein 10-like [K06704; EC 3.4.24.81]
  135904878: disintegrin and metalloproteinase domain-containing protein 10-like [K06704; EC 3.4.24.81]
  135909761: disintegrin and metalloproteinase domain-containing protein 10-like isoform X1 [K06704; EC 3.4.24.81]
  135910796: disintegrin and metalloproteinase domain-containing protein 10-like [K06704; EC 3.4.24.81]
  135913345: disintegrin and metalloproteinase domain-containing protein 10-like isoform X1 [K06704; EC 3.4.24.81]
  135913346: disintegrin and metalloproteinase domain-containing protein 10-like isoform X1 [K06704; EC 3.4.24.81]
  135913617: disintegrin and metalloproteinase domain-containing protein 10-like isoform X1 [K06704; EC 3.4.24.81]
  135914032: disintegrin and metalloproteinase domain-containing protein 10-like isoform X1 [K06704; EC 3.4.24.81]
  135914104: disintegrin and metalloproteinase domain-containing protein 10-like [K06704; EC 3.4.24.81]
  kuz (135915785): (RefSeq) disintegrin and metalloproteinase domain-containing protein 10 isoform X1 [K06704; EC 3.4.24.81]
  135916443: disintegrin and metalloproteinase domain-containing protein 10-like isoform X1 [K06704; EC 3.4.24.81]
  135921177: disintegrin and metalloproteinase domain-containing protein 10-like isoform X2 [K06704; EC 3.4.24.81]
  139059696: disintegrin and metalloproteinase domain-containing protein 10-like [K06704; EC 3.4.24.81]
  139047730: hypoxia-inducible factor 1-alpha-like [K08268]
  tgo (135898560): (RefSeq) aryl hydrocarbon receptor nuclear translocator homolog isoform X1 [K09097]
  hop (135902328): (RefSeq) tyrosine-protein kinase JAK2 [K04447; EC 2.7.10.2]
  rl (135912550): (RefSeq) mitogen-activated protein kinase 1 [K04371; EC 2.7.11.24]
  135917327: lactadherin-like [K17253]
  Dsor1 (135908316): (RefSeq) dual specificity mitogen-activated protein kinase kinase 1 [K04368; EC 2.7.12.2]
  CrebB (135918783): (RefSeq) cyclic AMP-dependent transcription factor ATF-1 isoform X1 [K05870]
  SERCA (135910734): (RefSeq) calcium-transporting ATPase sarcoplasmic/endoplasmic reticulum type isoform X1 [K05853; EC 7.2.2.10]
  CaMKII (135906703): (RefSeq) calcium/calmodulin-dependent protein kinase type II alpha chain isoform X1 [K04515; EC 2.7.11.17]
  p38b (135920151): (RefSeq) mitogen-activated protein kinase 14B isoform X1 [K04441; EC 2.7.11.24]
  MAPk-Ak2 (135917181): (RefSeq) MAP kinase-activated protein kinase 2 isoform X1 [K04443; EC 2.7.11.1]
  135895998: polyunsaturated fatty acid 5-lipoxygenase-like isoform X1 [K00461; EC 1.13.11.34]
  135898878: dual specificity protein phosphatase 8-like [K04459; EC 3.1.3.16, 3.1.3.48]
  Mkp3 (135916274): (RefSeq) dual specificity protein phosphatase 7 [K04459; EC 3.1.3.16, 3.1.3.48]
  135912108: anoctamin-4-like isoform X2 [K19499]
  135912109: anoctamin-5-like [K19499]
  135912110: anoctamin-4-like [K19499]
  139050419: anoctamin-4-like isoform X1 [K19499]
  139059141: anoctamin-4-like isoform X1 [K19499]
  135898538: anoctamin-7-like isoform X1 [K19501]
  135912396: XK-related protein 7-like isoform X1 [K26811]
  135918692: XK-related protein 6-like [K26811]
  135918693: XK-related protein 6-like [K26811]
  139047397: XK-related protein 6-like [K26811]
  ATP8A (135902562): (RefSeq) probable phospholipid-transporting ATPase IA isoform X1 [K14802; EC 7.6.2.1]
  CDC50 (135921401): (RefSeq) cell cycle control protein 50A isoform X1 [K26935]
  139050510: cell cycle control protein 50A-like [K26935]
  Fak (139060851): (RefSeq) focal adhesion kinase 1 isoform X1 [K05725; EC 2.7.10.2]
  p130CAS (135906673): (RefSeq) breast cancer anti-estrogen resistance protein 1 isoform X4 [K05726]
  Crk (135911240): (RefSeq) adapter molecule Crk isoform X1 [K04438]
  Ced-12 (135904338): (RefSeq) engulfment and cell motility protein 1 [K12366]
  135905933: engulfment and cell motility protein 2-like [K12366]
  mbc (135901592): (RefSeq) dedicator of cytokinesis protein 1 isoform X1 [K13708]
  Rac1 (135897026): (RefSeq) ras-related protein Rac1 [K04392]
  135897490: ras-related protein Rac1-like [K04392]
  Mtl (135909342): (RefSeq) ras-related C3 botulinum toxin substrate 1 [K04392]
  Calr (139049584): (RefSeq) calreticulin [K08057]
  LRP1 (139054675): (RefSeq) prolow-density lipoprotein receptor-related protein 1 isoform X1 [K04550]
  drpr (135916442): (RefSeq) protein draper isoform X1 [K24068]
  135913349: PTB domain-containing engulfment adapter protein 1-like isoform X1 [K23285]
  Rab5 (135904098): (RefSeq) ras-related protein Rab-5B [K07888]
  135919864: transforming growth factor-beta receptor-associated protein 1 homolog [K20177]
  Vps8 (139054412): (RefSeq) vacuolar protein sorting-associated protein 8 homolog isoform X1 [K20178]
  Vps11 (135904533): (RefSeq) vacuolar protein sorting-associated protein 11 homolog isoform X1 [K20179]
  Vps16A (139059363): (RefSeq) vacuolar protein sorting-associated protein 16 homolog [K20180]
  dor (135913717): (RefSeq) vacuolar protein sorting-associated protein 18 homolog [K20181]
  car (139055873): (RefSeq) vacuolar protein sorting-associated protein 33A isoform X1 [K20182]
  Rab14 (135911395): (RefSeq) ras-related protein Rab-14 [K07881]
  Vps39 (139047681): (RefSeq) vam6/Vps39-like protein [K20183]
  lt (135909367): (RefSeq) vacuolar protein sorting-associated protein 41 homolog isoform X1 [K20184]
  Rab7 (135916280): (RefSeq) ras-related protein rab7 [K07897; EC 3.6.5.2]
  135917412: arginase, hepatic-like [K01476; EC 3.5.3.1]
  135917416: arginase-1-like [K01476; EC 3.5.3.1]
  135917417: arginase-1-like [K01476; EC 3.5.3.1]
  135899159: ornithine decarboxylase-like [K01581; EC 4.1.1.17]
  135900751: ornithine decarboxylase-like [K01581; EC 4.1.1.17]
  135901399: ornithine decarboxylase-like [K01581; EC 4.1.1.17]
  135904812: ornithine decarboxylase-like isoform X1 [K01581; EC 4.1.1.17]
  135904832: ornithine decarboxylase-like isoform X1 [K01581; EC 4.1.1.17]
  135904861: ornithine decarboxylase 1-like [K01581; EC 4.1.1.17]
  135907619: ornithine decarboxylase-like isoform X1 [K01581; EC 4.1.1.17]
  135914055: ornithine decarboxylase-like isoform X1 [K01581; EC 4.1.1.17]
  135914661: ornithine decarboxylase-like [K01581; EC 4.1.1.17]
  135915445: ornithine decarboxylase-like [K01581; EC 4.1.1.17]
  135916997: ornithine decarboxylase-like [K01581; EC 4.1.1.17]
  135917009: uncharacterized protein [K01581; EC 4.1.1.17]
  139054650: ornithine decarboxylase-like [K01581; EC 4.1.1.17]
  139057764: ornithine decarboxylase-like [K01581; EC 4.1.1.17]
  135916041: carnitine O-palmitoyltransferase 1, liver isoform-like [K08765; EC 2.3.1.21]
  whd (139050906): (RefSeq) carnitine O-palmitoyltransferase 1, liver isoform isoform X1 [K08765; EC 2.3.1.21]
  RFeSP (135912060): (RefSeq) cytochrome b-c1 complex subunit Rieske, mitochondrial [K00411; EC 7.1.1.8]
  Sirt1 (135901061): (RefSeq) NAD-dependent protein deacetylase sirtuin-1 isoform X1 [K11411; EC 2.3.1.286]
  exd (135920372): (RefSeq) homeobox protein extradenticle isoform X1 [K09355]
  135905795: gastric triacylglycerol lipase-like isoform X1 [K01052; EC 3.1.1.13]
  135909549: lipase member K-like [K01052; EC 3.1.1.13]
  135912796: lysosomal acid lipase/cholesteryl ester hydrolase-like isoform X1 [K01052; EC 3.1.1.13]
  135917906: gastric triacylglycerol lipase-like [K01052; EC 3.1.1.13]
  135919403: lipase 3-like isoform X1 [K01052; EC 3.1.1.13]
  135919682: lipase lipl-1-like [K01052; EC 3.1.1.13]
  135919688: lipase lipl-1-like [K01052; EC 3.1.1.13]
  135920332: lysosomal acid lipase/cholesteryl ester hydrolase-like [K01052; EC 3.1.1.13]
  135920354: lipase 3-like [K01052; EC 3.1.1.13]
  139050548: lipase member N-like [K01052; EC 3.1.1.13]
  139050736: lipase member N-like isoform X1 [K01052; EC 3.1.1.13]
  139060594: gastric triacylglycerol lipase-like isoform X1 [K01052; EC 3.1.1.13]
  139050887: lysosomal phospholipase [K06129; EC 3.1.1.5]
  135898539: solute carrier family 2, facilitated glucose transporter member 1-like isoform X1 [K07299]
  135898540: solute carrier family 2, facilitated glucose transporter member 1-like [K07299]
  135904268: monocarboxylate transporter 13-like isoform X1 [K08179]
  135903419: tyrosine-protein phosphatase non-receptor type 11-like isoform X1 [K07293; EC 3.1.3.48]
